# Tyrosine-protein phosphatase non-receptor type 6 (Ptpn6, UniProt P81718)

Organism: Rattus norvegicus
EC: 3.1.3.48

## Function
Modulates signaling by tyrosine phosphorylated cell surface receptors such as KIT and the EGF receptor/EGFR. The SH2 regions may interact with other cellular components to modulate its own phosphatase activity against interacting substrates. Together with MTUS1, induces UBE2V2 expression upon angiotensin II stimulation. Plays a key role in hematopoiesis.

## Regulation
[Erythropoietin:Erythropoietin receptor:1-phosphatidylinositol 4,5-bisphosphate phosphodiesterase gamma-1:Tyrosine-protein kinase JAK2:Tyrosine-protein phosphatase non-receptor type 6] activates (+) STAT5A homodimer complex
1-phosphatidylinositol 4,5-bisphosphate phosphodiesterase gamma-1 activates (+) [Erythropoietin:Erythropoietin receptor:1-phosphatidylinositol 4,5-bisphosphate phosphodiesterase gamma-1:Tyrosine-protein kinase JAK2:Tyrosine-protein phosphatase non-receptor type 6]
STAT5A homodimer complex activates (+) [Erythropoietin:Erythropoietin receptor:1-phosphatidylinositol 4,5-bisphosphate phosphodiesterase gamma-1:Tyrosine-protein kinase JAK2:Tyrosine-protein phosphatase non-receptor type 6]
[Erythropoietin:Erythropoietin receptor:1-phosphatidylinositol 4,5-bisphosphate phosphodiesterase gamma-1:Tyrosine-protein kinase JAK2:Tyrosine-protein phosphatase non-receptor type 6] activates (+) SHC-transforming protein 1